(R,R)-butane-2,3-diol biosynthesis in Acetobacter persici

Class: Polyol metabolism. Proteins placed by automatic annotation (unreviewed entries).

Sub-pathway: (R,R)-butane-2,3-diol from pyruvate
Step 2 of 3: acetolactate decarboxylase (EC 4.1.1.5). Genes: budA (DmAi_13240, A0A1U9LDY7)
  (2S)-2-acetolactate + H(+) = (R)-acetoin + CO2 [RHEA:21580]
